Trim39
Organism: Mus musculus (translated from human by orthology)
Evidence: text mining, prediction, high-throughput screens or automatic expansion of pathway diagrams; not curated as such by hand
Identifier: G3UWI0

Text-mined or predicted regulation:
1. Igf1r acts on Trim39 [NetworKIN; PMID 17570479]
2. Transcription factors without a cited paper, each regulates transcription of Trim39: E2f4, Mitf [PAZAR, DoRothEA confidence D]